Organism: Anthoscopus minutus. Proteins placed by automatic annotation (unreviewed entries).

Member: trimethyllysine dioxygenase (EC 1.14.11.8). Genes: Tmlhe (ANTMIN_R10625, A0A7L2DSY1)
  N(6),N(6),N(6)-trimethyl-L-lysine + 2-oxoglutarate + O2 = (3S)-3-hydroxy-N(6),N(6),N(6)-trimethyl-L-lysine + succinate + CO2 [RHEA:14181]
Member: gamma-butyrobetaine dioxygenase (EC 1.14.11.1). Genes: Bbox1 (ANTMIN_R02773, A0A7L2EF64)
  4-(trimethylamino)butanoate + 2-oxoglutarate + O2 = carnitine + succinate + CO2 [RHEA:24028]

Pathway: carnitine biosynthesis (amine and polyamine biosynthesis) in Anthoscopus minutus.
